EMBL GEMs Desulfamplus magnetovallimortis: Fatty Acid Metabolism
Organism: Desulfamplus magnetovallimortis
3 reactions.
The model file names no subsystems; reactions are grouped by the subsystem or pathway that their identifiers have in BiGG, VMH, KEGG or MetaCyc, so a group may be only a fragment of its pathway.

- H2O + Phosphatidylethanolamine (dihexadecanoyl, n-C16:0) → 2-Acyl-sn-glycero-3-phosphoethanolamine (n-C16:0) + H+ + Hexadecanoate (n-C16:0) in the cytosol. PLIPA1E160 (EC 3.1.1.32), no gene assigned.
- H2O + Phosphatidylethanolamine (dioctadecanoyl, n-C18:0) → 2-Acyl-sn-glycero-3-phosphoethanolamine (n-C18:0) + H+ + Octadecanoate (n-C18:0) in the cytosol. PLIPA1E180 (EC 3.1.1.32), no gene assigned.
- 3 H+ + Malonyl-CoA + 2 NADPH + Octadecanoate (n-C18:0) → CO2 + CoA + H2O + 2 NADP+ + Arachidic acid in the cytosol. FAS200, no gene assigned.